Statin inhibition of cholesterol production
Organism: Bos taurus. WikiPathways WP430.
This pathway was inferred from Homo sapiens pathway WP430.gpml (WP430_r137242) with a 93.0% conversion rate.
Classified as: cardiovascular system disease; hepatocyte; statin drug pathway; enterocyte

Statins inhibit endogenous cholesterol production by competitive inhibition of HMG-CoA reductase (HMGCR), the enzyme that catalyzes conversion of HMG-CoA to mevalonate, an early rate-limiting step in cholesterol synthesis. This pathway delineates genes involved in statin pharmacogenomics, including genes involved in mediating the effects of statins on plasma lipoprotein metabolism. 

Sources: PharmGKB and Wikipedia

Proteins on this pathway have targeted assays available via the CPTAC Assay Portal.

Interactions (the order is not curated; it follows the arrows of the diagram):
1. HMG-CoA => Mevalonate (catalysed by HMGCR (itself inhibited by Statin))
2. Mevalonate -> Squalene + [Mevalonate arm in more detail] (catalysed by FDFT1; dashed line)
3. Squalene -> Cholesterol (catalysed by SQLE; dashed line)
4. Cholesterol => Cholic Acid (catalysed by CYP7A1)
5. Cholesterol => Cholesterol ester (catalysed by SOAT1)
6. Cholesterol ester is linked to Cholesterol ester (catalysed by MTTP:ARHGDIG complex)
7. Cholesterol ester is linked to (APOC2, APOC3, APOC1, APOA5, APOB, APOE)
8. DAG -> Triglyceride (also taking part, side not shown in the drawing: Acyl-CoA, Phospholipid; catalysed by DGAT1)
9. Triglyceride is linked to Triglyceride (catalysed by MTTP:ARHGDIG complex)
10. Triglyceride is linked to (APOC2, APOC3, APOC1, APOA5, APOB, APOE)
11. Fatty acid -> Acyl-CoA (catalysed by ACSS1)
12. Phospholipid is linked to Phospholipid (catalysed by MTTP:ARHGDIG complex)
13. Phospholipid is linked to (APOC2, APOC3, APOC1, APOA5, APOB, APOE)
14. VLDL => IDL (catalysed by LPL)
15. VLDL <=> HDL
16. IDL is linked to IDL (catalysed by LRP1)
17. IDL => LDL (catalysed by LIPC)
18. IDL => Cholesterol
19. LDL is linked to LDL (catalysed by LDLR)
20. LDL => Cholesterol
21. HDL is linked to HDL (catalysed by SCARB1)
22. HDL <=> IDL (catalysed by CETP)
23. HDL => Cholesterol
24. Lipoproteins => HDL (catalysed by APOA1:PLTP:APOA2 complex)
25. Lipoproteins => HDL (catalysed by APOA4)
26. Cholesterol is linked to Cholesterol (catalysed by ABCA1)
27. Cholesterol => HDL (catalysed by LCAT)
28. Cholesterol -> Cholesterol (catalysed by Group object (ABCG8, ABCG5))
29. (bta-mir-33a (MIR33A), bta-mir-33b (MIR33B)) -| ABCA1

Genes and proteins (30): ABCA1, ABCG8, APOA1, APOA4, APOC2, MIR33A, APOC3, APOC1, APOA5, CYP7A1, SCARB1, PLTP, ABCG5, APOA2, LCAT, LDLR, APOB, DGAT1, LPL, MIR33B, SQLE, LIPC, SOAT1, APOE, LRP1, FDFT1, ACSS1, HMGCR, MTTP, ARHGDIG

Metabolites: Cholesterol, Squalene, Acyl-CoA, Phospholipid, DAG, VLDL, Cholesterol ester, Statin, HMG-CoA, IDL, Lipoproteins, Mevalonate, HDL, Fatty acid, Cholic Acid, LDL, Triglyceride

Linked pathways: Mevalonate arm in more detail
Diagram labels: Liver cell; Plasma; Enterocyte; Peripheral tissues
References:
- Wetterau JR et al. (1997) Microsomal triglyceride transfer protein. Biochim Biophys Acta. PMID 9106493
- Chen H et al. (2000) Direct effects of statins on cells primarily involved in atherosclerosis. Hypertens Res. PMID 10770267